# Biosynthesis of unsaturated fatty acids - Lates calcarifer (barramundi perch)
KEGG pathway lcf01040
Organism: Lates calcarifer (barramundi perch) (Eukaryotes > Animals > Fishes > other Teleostei)
Projected from a reference pathway through KEGG orthologs, so not all of it need apply to this organism.
Class: Metabolism > Lipid metabolism

[beta-Oxidation, peroxisome, VLCFA (module M00861, complete in this genome)]
Step 1: (6Z,9Z,12Z,15Z,18Z,21Z)-Tetracosahexaenoyl-CoA => (2E,6Z,9Z,12Z,15Z,18Z,21Z)-Tetracosaheptaenoyl-CoA. (6Z,9Z,12Z,15Z,18Z,21Z)-Tetracosahexaenoyl-CoA + Oxygen <=> (2E,6Z,9Z,12Z,15Z,18Z,21Z)-Tetracosaheptaenoyl-CoA + Hydrogen peroxide (R07934, EC 1.3.3.6). Catalysed by acyl-CoA oxidase: acox3 (108895242), acox1 (108875870).
Step 2: (2E,6Z,9Z,12Z,15Z,18Z,21Z)-Tetracosaheptaenoyl-CoA => (3R,6Z,9Z,12Z,15Z,18Z,21Z)-3-Hydroxytetracosahexaenoyl-CoA. (3R,6Z,9Z,12Z,15Z,18Z,21Z)-3-Hydroxytetracosahexaenoyl-CoA <=> (2E,6Z,9Z,12Z,15Z,18Z,21Z)-Tetracosaheptaenoyl-CoA + H2O (R07935, EC 4.2.1.119). Catalysed by (3R)-3-hydroxyacyl-CoA dehydrogenase / 3a,7a,12a-trihydroxy-5b-cholest-24-enoyl-CoA hydratase / enoyl-CoA hydratase 2: 108882142.
Step 3: (3R,6Z,9Z,12Z,15Z,18Z,21Z)-3-Hydroxytetracosahexaenoyl-CoA => (6Z,9Z,12Z,15Z,18Z,21Z)-3-Oxotetracosahexaenoyl-CoA. (3R,6Z,9Z,12Z,15Z,18Z,21Z)-3-Hydroxytetracosahexaenoyl-CoA + NAD+ <=> (6Z,9Z,12Z,15Z,18Z,21Z)-3-Oxotetracosahexaenoyl-CoA + NADH + H+ (R07936, EC 1.1.1.-). Catalysed by (3R)-3-hydroxyacyl-CoA dehydrogenase / 3a,7a,12a-trihydroxy-5b-cholest-24-enoyl-CoA hydratase / enoyl-CoA hydratase 2: 108882142.
Step 4: (6Z,9Z,12Z,15Z,18Z,21Z)-3-Oxotetracosahexaenoyl-CoA => (4Z,7Z,10Z,13Z,16Z,19Z)-Docosahexaenoyl-CoA. (4Z,7Z,10Z,13Z,16Z,19Z)-Docosahexaenoyl-CoA + Acetyl-CoA <=> CoA + (6Z,9Z,12Z,15Z,18Z,21Z)-3-Oxotetracosahexaenoyl-CoA (R07937, EC 2.3.1.16, 2.3.1.176). Catalysed by acetyl-CoA acyltransferase 1: acaa1 (108888719); sterol carrier protein 2: scp2a (108883814).
Step 5: New starting compound: (6Z,9Z,12Z,15Z,18Z)-Tetracosapentaenoyl-CoA => (2E,6Z,9Z,12Z,15Z,18Z)-Tetracosahexaenoyl-CoA. (6Z,9Z,12Z,15Z,18Z)-Tetracosapentaenoyl-CoA + Oxygen <=> (2E,6Z,9Z,12Z,15Z,18Z)-Tetracosahexaenoyl-CoA + Hydrogen peroxide (R07950, EC 1.3.3.6). Catalysed by acyl-CoA oxidase: acox3, acox1.
Step 6: (2E,6Z,9Z,12Z,15Z,18Z)-Tetracosahexaenoyl-CoA => (3R,6Z,9Z,12Z,15Z,18Z)-3-Hydroxytetracosapentaenoyl-CoA. (3R,6Z,9Z,12Z,15Z,18Z)-3-Hydroxytetracosapentaenoyl-CoA <=> (2E,6Z,9Z,12Z,15Z,18Z)-Tetracosahexaenoyl-CoA + H2O (R07951, EC 4.2.1.119). Catalysed by (3R)-3-hydroxyacyl-CoA dehydrogenase / 3a,7a,12a-trihydroxy-5b-cholest-24-enoyl-CoA hydratase / enoyl-CoA hydratase 2: 108882142.
Step 7: (3R,6Z,9Z,12Z,15Z,18Z)-3-Hydroxytetracosapentaenoyl-CoA => (6Z,9Z,12Z,15Z,18Z)-3-Oxotetracosapentaenoyl-CoA. (3R,6Z,9Z,12Z,15Z,18Z)-3-Hydroxytetracosapentaenoyl-CoA + NAD+ <=> (6Z,9Z,12Z,15Z,18Z)-3-Oxotetracosapentaenoyl-CoA + NADH + H+ (R07952, EC 1.1.1.-). Catalysed by (3R)-3-hydroxyacyl-CoA dehydrogenase / 3a,7a,12a-trihydroxy-5b-cholest-24-enoyl-CoA hydratase / enoyl-CoA hydratase 2: 108882142.
Step 8: (6Z,9Z,12Z,15Z,18Z)-3-Oxotetracosapentaenoyl-CoA => (4Z,7Z,10Z,13Z,16Z)-Docosapentaenoyl-CoA. (4Z,7Z,10Z,13Z,16Z)-Docosapentaenoyl-CoA + Acetyl-CoA <=> CoA + (6Z,9Z,12Z,15Z,18Z)-3-Oxotetracosapentaenoyl-CoA (R07953, EC 2.3.1.16, 2.3.1.176). Catalysed by acetyl-CoA acyltransferase 1: acaa1; sterol carrier protein 2: scp2a.

[Further reactions]
- (4Z,7Z,10Z,13Z,16Z,19Z)-Docosahexaenoyl-CoA => (4Z,7Z,10Z,13Z,16Z,19Z)-Docosahexaenoic acid. (4Z,7Z,10Z,13Z,16Z,19Z)-Docosahexaenoyl-CoA + H2O <=> CoA + (4Z,7Z,10Z,13Z,16Z,19Z)-Docosahexaenoic acid (R08180, EC 3.1.2.2). Catalysed by acyl-coenzyme A thioesterase 1/2/4: 108903127, 108872389, acot20 (108887260), 108888392, 108888393, 108895900, 108884331, 108884332, 127142350.
- Palmitoyl-CoA => Hexadecanoic acid. Palmitoyl-CoA + H2O <=> CoA + Hexadecanoic acid (R01274, EC 3.1.2.2). Catalysed by acyl-coenzyme A thioesterase 1/2/4: 108903127, 108872389, acot20, 108888392, 108888393, 108895900, 108884331, 108884332, 127142350; acyl-coenzyme A thioesterase 7: acot7 (108891665).
- Palmitoyl-CoA => 3-Oxostearoyl-CoA + CO2 + CoA. Malonyl-CoA + Palmitoyl-CoA <=> 3-Oxostearoyl-CoA + CoA + CO2 (R07758, EC 2.3.1.199). Catalysed by elongation of very long chain fatty acids protein 6: 108892047, 108891816, elovl6 (108885175), 108873843.
- 3-Oxostearoyl-CoA + NADPH + H+ => NADP+ + 3-Hydroxyoctadecanoyl-CoA. 3-Oxostearoyl-CoA + NADPH + H+ <=> 3-Hydroxyoctadecanoyl-CoA + NADP+ (R07759, EC 1.1.1.330). Catalysed by 17beta-estradiol 17-dehydrogenase / very-long-chain 3-oxoacyl-CoA reductase: hsd17b12b (108887804), hsd17b12a (108889307), hsd20b2 (108893376).
- 3-Hydroxyoctadecanoyl-CoA => (2E)-Octadecenoyl-CoA. 3-Hydroxyoctadecanoyl-CoA <=> (2E)-Octadecenoyl-CoA + H2O (R07760, EC 4.2.1.134). Catalysed by very-long-chain (3R)-3-hydroxyacyl-CoA dehydratase: hacd1 (108894997), 108897097, hacd2 (108877170), 108887771, hacd4 (108895191), hacd3 (108886346).
- NADPH + H+ + (2E)-Octadecenoyl-CoA => Stearoyl-CoA. (2E)-Octadecenoyl-CoA + NADPH + H+ <=> Stearoyl-CoA + NADP+ (R07761, EC 1.3.1.93). Catalysed by very-long-chain enoyl-CoA reductase: tecrb (108885426), 108902677, tecrl2a (108898293).
- Stearoyl-CoA => Oleoyl-CoA. Stearoyl-CoA + 2 Ferrocytochrome b5 + Oxygen + 2 H+ <=> Oleoyl-CoA + 2 Ferricytochrome b5 + 2 H2O (R02222, EC 1.14.19.1). Catalysed by stearoyl-CoA desaturase (Delta-9 desaturase): scd (108899003), scdb (108897240), 108901202.
- Oleoyl-CoA => (9Z)-Octadecenoic acid. Oleoyl-CoA + H2O <=> CoA + (9Z)-Octadecenoic acid (R08176, EC 3.1.2.2). Catalysed by acyl-coenzyme A thioesterase 1/2/4: 108903127, 108872389, acot20, 108888392, 108888393, 108895900, 108884331, 108884332, 127142350; acyl-coenzyme A thioesterase 7: acot7.
- Linoleoyl-CoA => gamma-Linolenoyl-CoA. Linoleoyl-CoA + 2 Ferrocytochrome b5 + Oxygen + 2 H+ <=> gamma-Linolenoyl-CoA + 2 Ferricytochrome b5 + 2 H2O (R03814, EC 1.14.19.3). Catalysed by acyl-CoA 6-desaturase (Delta-6 desaturase): fads2 (108886851).
- gamma-Linolenoyl-CoA => (6Z,9Z,12Z)-Octadecatrienoic acid. gamma-Linolenoyl-CoA + H2O <=> CoA + (6Z,9Z,12Z)-Octadecatrienoic acid (R08181, EC 3.1.2.2). Catalysed by acyl-coenzyme A thioesterase 1/2/4: 108903127, 108872389, acot20, 108888392, 108888393, 108895900, 108884331, 108884332, 127142350; acyl-coenzyme A thioesterase 7: acot7.
- Linoleoyl-CoA => Linoleate. Linoleoyl-CoA + H2O <=> CoA + Linoleate (R08177, EC 3.1.2.2). Catalysed by acyl-coenzyme A thioesterase 1/2/4: 108903127, 108872389, acot20, 108888392, 108888393, 108895900, 108884331, 108884332, 127142350; acyl-coenzyme A thioesterase 7: acot7.
- (9Z,12Z,15Z)-Octadecatrienoyl-CoA => (6Z,9Z,12Z,15Z)-Octadecatetraenoyl-CoA. (9Z,12Z,15Z)-Octadecatrienoyl-CoA + 2 Ferrocytochrome b5 + Oxygen + 2 H+ <=> (6Z,9Z,12Z,15Z)-Octadecatetraenoyl-CoA + 2 Ferricytochrome b5 + 2 H2O (R07933, EC 1.14.19.3). Catalysed by acyl-CoA 6-desaturase (Delta-6 desaturase): fads2.
- (9Z,12Z,15Z)-Octadecatrienoyl-CoA => (9Z,12Z,15Z)-Octadecatrienoic acid. (9Z,12Z,15Z)-Octadecatrienoyl-CoA + H2O <=> CoA + (9Z,12Z,15Z)-Octadecatrienoic acid (R08178, EC 3.1.2.2). Catalysed by acyl-coenzyme A thioesterase 1/2/4: 108903127, 108872389, acot20, 108888392, 108888393, 108895900, 108884331, 108884332, 127142350; acyl-coenzyme A thioesterase 7: acot7.
- Oleoyl-CoA => (6Z,9Z)-Octadecadienoyl-CoA. Oleoyl-CoA + 2 Ferrocytochrome b5 + Oxygen + 2 H+ <=> (6Z,9Z)-Octadecadienoyl-CoA + 2 Ferricytochrome b5 + 2 H2O (R12167, EC 1.14.19.3). Catalysed by acyl-CoA 6-desaturase (Delta-6 desaturase): fads2.
- Stearoyl-CoA => Octadecanoic acid. Stearoyl-CoA + H2O <=> CoA + Octadecanoic acid (R08174, EC 3.1.2.2). Catalysed by acyl-coenzyme A thioesterase 1/2/4: 108903127, 108872389, acot20, 108888392, 108888393, 108895900, 108884331, 108884332, 127142350; acyl-coenzyme A thioesterase 7: acot7.
- Eicosanoyl-CoA => Icosanoic acid. Eicosanoyl-CoA + H2O <=> CoA + Icosanoic acid (R08175, EC 3.1.2.2). Catalysed by acyl-coenzyme A thioesterase 1/2/4: 108903127, 108872389, acot20, 108888392, 108888393, 108895900, 108884331, 108884332, 127142350.
- (9Z,12Z,15Z,18Z,21Z)-Tetracosapentaenoyl-CoA => (6Z,9Z,12Z,15Z,18Z,21Z)-Tetracosahexaenoyl-CoA. (9Z,12Z,15Z,18Z,21Z)-Tetracosapentaenoyl-CoA + 2 Ferrocytochrome b5 + Oxygen + 2 H+ <=> (6Z,9Z,12Z,15Z,18Z,21Z)-Tetracosahexaenoyl-CoA + 2 Ferricytochrome b5 + 2 H2O (R11110, EC 1.14.19.3). Catalysed by acyl-CoA 6-desaturase (Delta-6 desaturase): fads2.
- (9Z,12Z,15Z,18Z)-Tetracosatetraenoyl-CoA => (6Z,9Z,12Z,15Z,18Z)-Tetracosapentaenoyl-CoA. (9Z,12Z,15Z,18Z)-Tetracosatetraenoyl-CoA + 2 Ferrocytochrome b5 + Oxygen + 2 H+ <=> (6Z,9Z,12Z,15Z,18Z)-Tetracosapentaenoyl-CoA + 2 Ferricytochrome b5 + 2 H2O (R11111, EC 1.14.19.3). Catalysed by acyl-CoA 6-desaturase (Delta-6 desaturase): fads2.
- Icosenoyl-CoA => (8Z,11Z)-Icosadienoyl-CoA. Icosenoyl-CoA + 2 Ferrocytochrome b5 + Oxygen + 2 H+ <=> (8Z,11Z)-Icosadienoyl-CoA + 2 Ferricytochrome b5 + 2 H2O (R12168, EC 1.14.19.3). Catalysed by acyl-CoA 6-desaturase (Delta-6 desaturase): fads2.
- (11Z,14Z,17Z)-Icosatrienoyl-CoA => (8Z,11Z,14Z,17Z)-Icosatetraenoyl-CoA. (11Z,14Z,17Z)-Icosatrienoyl-CoA + 2 Ferrocytochrome b5 + Oxygen + 2 H+ <=> (8Z,11Z,14Z,17Z)-Icosatetraenoyl-CoA + 2 Ferricytochrome b5 + 2 H2O (R12170, EC 1.14.19.3). Catalysed by acyl-CoA 6-desaturase (Delta-6 desaturase): fads2.
- (5Z,8Z,11Z,14Z,17Z)-Icosapentaenoyl-CoA => (5Z,8Z,11Z,14Z,17Z)-Icosapentaenoic acid. (5Z,8Z,11Z,14Z,17Z)-Icosapentaenoyl-CoA + H2O <=> CoA + (5Z,8Z,11Z,14Z,17Z)-Icosapentaenoic acid (R08179, EC 3.1.2.2). Catalysed by acyl-coenzyme A thioesterase 1/2/4: 108903127, 108872389, acot20, 108888392, 108888393, 108895900, 108884331, 108884332, 127142350.
- (11Z,14Z)-Icosadienoyl-CoA => 8,11,14-Eicosatrienoyl-CoA. (11Z,14Z)-Icosadienoyl-CoA + 2 Ferrocytochrome b5 + Oxygen + 2 H+ <=> 8,11,14-Eicosatrienoyl-CoA + 2 Ferricytochrome b5 + 2 H2O (R12171, EC 1.14.19.3). Catalysed by acyl-CoA 6-desaturase (Delta-6 desaturase): fads2.
- 8,11,14-Eicosatrienoyl-CoA => Dihomo-gamma-linolenate. 8,11,14-Eicosatrienoyl-CoA + H2O <=> CoA + Dihomo-gamma-linolenate (R08182, EC 3.1.2.2). Catalysed by acyl-coenzyme A thioesterase 1/2/4: 108903127, 108872389, acot20, 108888392, 108888393, 108895900, 108884331, 108884332, 127142350.
- Arachidonyl-CoA => Arachidonate. Arachidonyl-CoA + H2O <=> CoA + Arachidonate (R08183, EC 3.1.2.2). Catalysed by acyl-coenzyme A thioesterase 1/2/4: 108903127, 108872389, acot20, 108888392, 108888393, 108895900, 108884331, 108884332, 127142350.
- Palmitoyl-CoA => Sapienoyl-CoA. Palmitoyl-CoA + 2 Ferrocytochrome b5 + Oxygen + 2 H+ <=> Sapienoyl-CoA + 2 Ferricytochrome b5 + 2 H2O (R12172, EC 1.14.19.3). Catalysed by acyl-CoA 6-desaturase (Delta-6 desaturase): fads2.
- Palmitoyl-CoA => Palmitoleoyl-CoA. Palmitoyl-CoA + 2 Ferrocytochrome b5 + Oxygen + 2 H+ <=> Palmitoleoyl-CoA + 2 Ferricytochrome b5 + 2 H2O (R12173, EC 1.14.19.1). Catalysed by stearoyl-CoA desaturase (Delta-9 desaturase): scd, scdb, 108901202.

[Other genes on the map]
- elovl1b (108877409): elongation of very long chain fatty acids protein 1b [K10247; EC 2.3.1.199]
- elovl1a (108883473): elongation of very long chain fatty acids protein 1a [K10247; EC 2.3.1.199]
- 108893054: elongation of very long chain fatty acids protein 4 [K10249; EC 2.3.1.199]
- elovl4b (108896792): elongation of very long chain fatty acids protein 4b [K10249; EC 2.3.1.199]
- elovl4a (108888589): elongation of very long chain fatty acids protein 4a [K10249; EC 2.3.1.199]
- elovl8a (108883232): ELOVL fatty acid elongase 8a [K10249; EC 2.3.1.199]
- elovl8b (108877346): ELOVL fatty acid elongase 8b [K10249; EC 2.3.1.199]
- elovl5 (108891101): elongation of very long chain fatty acids protein 5 [K10244; EC 2.3.1.199]
- elovl7a (108878163): elongation of very long chain fatty acids protein 7a [K10250; EC 2.3.1.199]

[Compounds on the reference map, across all species]
Palmitoyl-CoA; Arachidonate; Hexadecanoic acid; Stearoyl-CoA; Oleoyl-CoA; (9Z)-Octadecenoic acid; Oleoyl-[acyl-carrier protein]; Octadecanoic acid; Linoleate; Eicosanoyl-CoA; Linoleoyl-CoA; Arachidonyl-CoA; gamma-Linolenoyl-CoA; Dihomo-gamma-linolenate; 8,11,14-Eicosatrienoyl-CoA; Octadecanoyl-[acyl-carrier protein]; Hexadecanoyl-[acp]; Icosanoic acid; (6Z,9Z,12Z)-Octadecatrienoic acid; (9Z,12Z,15Z)-Octadecatrienoic acid; (5Z,8Z,11Z,14Z,17Z)-Icosapentaenoic acid; (4Z,7Z,10Z,13Z,16Z,19Z)-Docosahexaenoic acid; Docosanoic acid; Erucic acid; Tetracosanoic acid; (15Z)-Tetracosenoic acid; Linoleoyl-[acyl-carrier protein]; alpha-Linolenoyl-ACP; (9Z,12Z,15Z)-Octadecatrienoyl-CoA; (6Z,9Z,12Z,15Z)-Octadecatetraenoyl-CoA; (8Z,11Z,14Z,17Z)-Icosatetraenoyl-CoA; (5Z,8Z,11Z,14Z,17Z)-Icosapentaenoyl-CoA; (7Z,10Z,13Z,16Z,19Z)-Docosapentaenoyl-CoA; (9Z,12Z,15Z,18Z,21Z)-Tetracosapentaenoyl-CoA; (6Z,9Z,12Z,15Z,18Z,21Z)-Tetracosahexaenoyl-CoA; (4Z,7Z,10Z,13Z,16Z,19Z)-Docosahexaenoyl-CoA; (7Z,10Z,13Z,16Z)-Docosatetraenoyl-CoA; (9Z,12Z,15Z,18Z)-Tetracosatetraenoyl-CoA; (6Z,9Z,12Z,15Z,18Z)-Tetracosapentaenoyl-CoA; (4Z,7Z,10Z,13Z,16Z)-Docosapentaenoyl-CoA; (11Z,14Z,17Z)-Icosatrienoyl-CoA; (11Z,14Z)-Icosadienoyl-CoA; (7Z,10Z,13Z,16Z,19Z)-Docosapentaenoic acid; Icosatrienoic acid; Icosadienoic acid; Icosenoic acid; Adrenic acid; Docosanoyl-CoA; Tetracosanoyl-CoA; Icosenoyl-CoA; Docosenoyl-CoA; Tetracosenoyl-CoA; (13Z,16Z)-Docosadienoic acid; (13Z,16Z)-Docosadienoyl-CoA; Ximenoyl-CoA; Palmitoleoyl-CoA; Cerotoyl-CoA; Montanoyl-CoA; (6Z,9Z)-Octadecadienoyl-CoA; (8Z,11Z)-Icosadienoyl-CoA; (5Z,8Z,11Z)-Icosatrienoyl-CoA; (7Z,10Z,13Z)-Docosatrienoyl-CoA; Sapienoyl-CoA; cis-Vaccenoyl-CoA; Paullinoyl-CoA; (11Z,14Z,17Z,20Z,23Z)-Hexacosapentaenoyl-CoA; (13Z,16Z,19Z,22Z,25Z)-Octacosapentaenoyl-CoA; (8Z,11Z,14Z,17Z,20Z,23Z)-Hexacosahexaenoyl-CoA; (10Z,13Z,16Z,19Z,22Z,25Z)-Octacosahexaenoyl-CoA; (11Z,14Z,17Z,20Z)-Hexacosatetraenoyl-CoA; (13Z,16Z,19Z,22Z)-Octacosatetraenoyl-CoA; (8Z,11Z,14Z,17Z,20Z)-Hexacosapentaenoyl-CoA; (10Z,13Z,16Z,19Z,22Z)-Octacosapentaenoyl-CoA; (6Z,9Z)-Hexadecadienoyl-CoA

[Modules complete in this genome]
- Fatty acid elongation in endoplasmic reticulum (M00415)
- beta-Oxidation, peroxisome, VLCFA (M00861)
